Pathway: Citrate cycle (TCA cycle) - Richelia sinica
KEGG pathway rsin00020
Organism: Richelia sinica (Prokaryotes > Bacteria > Cyanobacteriota > Richelia)
Projected from a reference pathway through KEGG orthologs, so not all of it need apply to this organism.
Class: Metabolism > Carbohydrate metabolism

The citrate cycle (TCA cycle, Krebs cycle) is an important aerobic pathway for the final steps of the oxidation of carbohydrates and fatty acids. The cycle starts with acetyl-CoA, the activated form of acetate, derived from glycolysis and pyruvate oxidation for carbohydrates and from beta oxidation of fatty acids. The two-carbon acetyl group in acetyl-CoA is transferred to the four-carbon compound of oxaloacetate to form the six-carbon compound of citrate. In a series of reactions two carbons in citrate are oxidized to CO2 and the reaction pathway supplies NADH for use in the oxidative phosphorylation and other metabolic processes. The pathway also supplies important precursor metabolites including 2-oxoglutarate. At the end of the cycle the remaining four-carbon part is transformed back to oxaloacetate. According to the genome sequence data, many organisms seem to lack genes for the full cycle, but contain genes for specific segments.

Citrate cycle, first carbon oxidation, oxaloacetate => 2-oxoglutarate (module M00010, complete in this genome)
1) Oxaloacetate + Acetyl-CoA <=> Citrate. Citrate + CoA <=> Acetyl-CoA + H2O + Oxaloacetate (R00351, EC 2.3.3.1, 2.3.3.5). Catalysed by citrate synthase: B6N60_01325.
2) Citrate <=> Isocitrate. Citrate <=> cis-Aconitate + H2O (R01325, EC 4.2.1.3). Catalysed by aconitate hydratase 2 / 2-methylisocitrate dehydratase: B6N60_04242. Then: Isocitrate <=> cis-Aconitate + H2O (R01900, EC 4.2.1.3). Catalysed by aconitate hydratase 2 / 2-methylisocitrate dehydratase: B6N60_04242. Alternatively: Citrate <=> Isocitrate (R01324, EC 4.2.1.3). Catalysed by aconitate hydratase 2 / 2-methylisocitrate dehydratase: B6N60_04242.
3) Isocitrate => 2-Oxoglutarate. Isocitrate + NADP+ <=> Oxalosuccinate + NADPH + H+ (R01899, EC 1.1.1.42). Catalysed by isocitrate dehydrogenase: B6N60_02779. Then: Oxalosuccinate <=> 2-Oxoglutarate + CO2 (R00268, EC 1.1.1.42). Catalysed by isocitrate dehydrogenase: B6N60_02779. Alternatively: Isocitrate + NADP+ <=> 2-Oxoglutarate + CO2 + NADPH + H+ (R00267, EC 1.1.1.42). Catalysed by isocitrate dehydrogenase: B6N60_02779.

Pyruvate oxidation, pyruvate => acetyl-CoA (module M00307, complete in this genome)
1) Pyruvate + Thiamin diphosphate => 2-(alpha-Hydroxyethyl)thiamine diphosphate. Pyruvate + Thiamin diphosphate <=> 2-(alpha-Hydroxyethyl)thiamine diphosphate + CO2 (R00014, EC 1.2.4.1). Catalysed by pyruvate dehydrogenase E1 component subunit alpha: B6N60_02581; pyruvate dehydrogenase E1 component subunit beta: B6N60_00771.
2) 2-(alpha-Hydroxyethyl)thiamine diphosphate + Enzyme N6-(lipoyl)lysine <=> [Dihydrolipoyllysine-residue acetyltransferase] S-acetyldihydrolipoyllysine + Thiamin diphosphate (R03270, EC 1.2.4.1). Catalysed by pyruvate dehydrogenase E1 component subunit alpha: B6N60_02581; pyruvate dehydrogenase E1 component subunit beta: B6N60_00771.
3) [Dihydrolipoyllysine-residue acetyltransferase] S-acetyldihydrolipoyllysine <=> Acetyl-CoA + Enzyme N6-(dihydrolipoyl)lysine. Acetyl-CoA + Enzyme N6-(dihydrolipoyl)lysine <=> CoA + [Dihydrolipoyllysine-residue acetyltransferase] S-acetyldihydrolipoyllysine (R02569, EC 2.3.1.12). Catalysed by pyruvate dehydrogenase E2 component (dihydrolipoyllysine-residue acetyltransferase): B6N60_04683.
- Alternative to steps 1-3: Pyruvate => Acetyl-CoA. Pyruvate + CoA + NAD+ <=> Acetyl-CoA + CO2 + NADH + H+ (R00209, EC 1.2.1.104). Catalysed by pyruvate dehydrogenase E1 component subunit alpha: B6N60_02581; pyruvate dehydrogenase E1 component subunit beta: B6N60_00771; dihydrolipoyl dehydrogenase: B6N60_02512; pyruvate dehydrogenase E2 component (dihydrolipoyllysine-residue acetyltransferase): B6N60_04683. Alternatively: 2 Reduced ferredoxin + Acetyl-CoA + CO2 + 2 H+ <=> 2 Oxidized ferredoxin + Pyruvate + CoA (R01196, EC 1.2.7.1). Catalysed by pyruvate-ferredoxin/flavodoxin oxidoreductase: B6N60_04371, B6N60_01083. Alternatively: Pyruvate + CoA + Oxidized flavodoxin <=> Acetyl-CoA + CO2 + Reduced flavodoxin (R10866, EC 1.2.8.1). Catalysed by pyruvate-ferredoxin/flavodoxin oxidoreductase: B6N60_04371, B6N60_01083.
4) Enzyme N6-(dihydrolipoyl)lysine <=> Enzyme N6-(lipoyl)lysine. Enzyme N6-(dihydrolipoyl)lysine + NAD+ <=> Enzyme N6-(lipoyl)lysine + NADH + H+ (R07618, EC 1.8.1.4). Catalysed by dihydrolipoyl dehydrogenase: B6N60_02512.

Citrate cycle (TCA cycle, Krebs cycle) (module M00009, partly present)
1) Acetyl-CoA + Oxaloacetate <=> Citrate. Reaction R00351 (B6N60_01325), as in step 1 of module M00010.
2) Citrate <=> Isocitrate. Reaction R01325 (B6N60_04242), as in step 2 of module M00010. Then: Reaction R01900 (B6N60_04242), as in step 2 of module M00010. Alternatively: Reaction R01324 (B6N60_04242), as in step 2 of module M00010.
3) Isocitrate => 2-Oxoglutarate. Reaction R01899 (B6N60_02779), as in step 3 of module M00010. Then: Reaction R00268 (B6N60_02779), as in step 3 of module M00010. Alternatively: Reaction R00267 (B6N60_02779), as in step 3 of module M00010.
4) 2-Oxoglutarate + Enzyme N6-(lipoyl)lysine => [Dihydrolipoyllysine-residue succinyltransferase] S-succinyldihydrolipoyllysine. Reaction R00621 then R03316 or R01700. No gene is listed for this step.
5) [Dihydrolipoyllysine-residue succinyltransferase] S-succinyldihydrolipoyllysine <=> Succinyl-CoA + Enzyme N6-(dihydrolipoyl)lysine. Reaction R02570. No gene is listed for this step.
6) Enzyme N6-(dihydrolipoyl)lysine <=> Enzyme N6-(lipoyl)lysine. Reaction R07618 (B6N60_02512), as in step 4 of module M00307.
7) Succinyl-CoA <=> Succinate. ATP + Succinate + CoA <=> ADP + Orthophosphate + Succinyl-CoA (R00405, EC 6.2.1.5). Catalysed by succinyl-CoA synthetase alpha subunit: B6N60_00326; succinyl-CoA synthetase beta subunit: B6N60_00325.
8) Succinate <=> Fumarate. Quinone + Succinate <=> Hydroquinone + Fumarate (R02164, EC 1.3.5.1). Catalysed by succinate dehydrogenase flavoprotein subunit: B6N60_02496; succinate dehydrogenase iron-sulfur subunit: B6N60_02793; succinate dehydrogenase cytochrome b subunit: B6N60_01390.
9) Fumarate <=> (S)-Malate. Reaction R01082. No gene is listed for this step.
10) (S)-Malate => Oxaloacetate. Reaction R00342 or R00361. No gene is listed for this step.

Compounds on the reference map, across all species
Pyruvate; Acetyl-CoA; 2-Oxoglutarate; Oxaloacetate; Succinate; Thiamin diphosphate; Phosphoenolpyruvate; Succinyl-CoA; Fumarate; (S)-Malate; Citrate; Isocitrate; cis-Aconitate; 2-(alpha-Hydroxyethyl)thiamine diphosphate; Oxalosuccinate; 3-Carboxy-1-hydroxypropyl-ThPP; Enzyme N6-(lipoyl)lysine; Enzyme N6-(dihydrolipoyl)lysine; [Dihydrolipoyllysine-residue succinyltransferase] S-succinyldihydrolipoyllysine; [Dihydrolipoyllysine-residue acetyltransferase] S-acetyldihydrolipoyllysine

Modules complete in this genome
- Citrate cycle, first carbon oxidation, oxaloacetate => 2-oxoglutarate (M00010)
- Pyruvate oxidation, pyruvate => acetyl-CoA (M00307)

Related pathways
- Glycolysis / Gluconeogenesis; Ascorbate and aldarate metabolism; Fatty acid biosynthesis; Fatty acid degradation; Oxidative phosphorylation; Arginine biosynthesis; Alanine, aspartate and glutamate metabolism; Valine, leucine and isoleucine degradation; Tyrosine metabolism; D-Amino acid metabolism; Glyoxylate and dicarboxylate metabolism
